Fatty acid biosynthesis in Larkinella humicola

Class: Lipid metabolism. Proteins placed by automatic annotation (unreviewed entries).

Member: beta-ketoacyl-[acyl-carrier-protein] synthase III (EC 2.3.1.180). Genes: fabH (F0P93_15235, A0A5N1JHK6), fabH (F0P93_00150, A0A5N1JQT8)
  malonyl-[ACP] + acetyl-CoA + H(+) = 3-oxobutanoyl-[ACP] + CO2 + CoA [RHEA:12080]
Member: 3-oxoacyl-[acyl-carrier-protein] reductase (EC 1.1.1.100). Genes: fabG (F0P93_04365, A0A5N1JN09)
  a (3R)-hydroxyacyl-[ACP] + NADP(+) = a 3-oxoacyl-[ACP] + NADPH + H(+) [RHEA:17397]
Member: beta-ketoacyl-[acyl-carrier-protein] synthase I (EC 2.3.1.41); beta-ketoacyl-[acyl-carrier-protein] synthase II (EC 2.3.1.179). Genes: fabF (F0P93_29930, A0A5N1J692), fabF (F0P93_19630, A0A5N1JGA7), fabF (F0P93_09705, A0A5N1JLL0)
  a fatty acyl-[ACP] + malonyl-[ACP] + H(+) = a 3-oxoacyl-[ACP] + holo-[ACP] + CO2 [RHEA:22836]
  (9Z)-hexadecenoyl-[ACP] + malonyl-[ACP] + H(+) = 3-oxo-(11Z)-octadecenoyl-[ACP] + holo-[ACP] + CO2 [RHEA:55040]
Other members. Genes: accB (F0P93_15225, A0A5N1JFU4), acpP (F0P93_19625, A0A5N1JFZ9), acpP (F0P93_14710, A0A5N1JJA6)
